LPS O-antigen biosynthesis in Stenotrophomonas beteli

Class: Bacterial outer membrane biogenesis. Proteins placed by automatic annotation (unreviewed entries).

Member: dTDP-4-dehydrorhamnose reductase (EC 1.1.1.133). Genes: ARC23_10800 (A0A0R0B9C4)
  dTDP-beta-L-rhamnose + NADP(+) = dTDP-4-dehydro-beta-L-rhamnose + NADPH + H(+) [RHEA:21796]
